# Protein homeostasis > autophagy > phagophore expansion > ATG12-ATG5-ATG16 conjugation system > regulatory factor (ATG5)

Organism: Beta vulgaris
Source: MapMan bin assignment (PLAZA 5.0)

Genes assigned to this bin (1):
- EL10Ac4g08929

Identifier: 19.3.3.3.2
Parent bin: Protein homeostasis > autophagy > phagophore expansion > ATG12-ATG5-ATG16 conjugation system
